MapMan bin: Cell division > DNA replication > elongation > DNA-tracking platform > PCNA sliding clamp loader complex
Species: Physcomitrium patens
Database: MapMan bin assignment (MapMan store resource 542)
Identifier: 13.1.3.4.2
Parent bin: Cell division > DNA replication > elongation > DNA-tracking platform
Child terms with annotated genes: Cell division > DNA replication > elongation > DNA-tracking platform > PCNA sliding clamp loader complex > component RFC1 (1); Cell division > DNA replication > elongation > DNA-tracking platform > PCNA sliding clamp loader complex > component RFC2 (1); Cell division > DNA replication > elongation > DNA-tracking platform > PCNA sliding clamp loader complex > component RFC3 (1); Cell division > DNA replication > elongation > DNA-tracking platform > PCNA sliding clamp loader complex > component RFC4 (1); Cell division > DNA replication > elongation > DNA-tracking platform > PCNA sliding clamp loader complex > component RFC5 (1)

Cell division > DNA replication > elongation > DNA-tracking platform > PCNA sliding clamp loader complex > component RFC1 (1):
pp3c22_21030v3.1

Cell division > DNA replication > elongation > DNA-tracking platform > PCNA sliding clamp loader complex > component RFC2 (1):
- pp3c16_21800v3.1

Cell division > DNA replication > elongation > DNA-tracking platform > PCNA sliding clamp loader complex > component RFC3 (1):
pp3c25_5630v3.1

Cell division > DNA replication > elongation > DNA-tracking platform > PCNA sliding clamp loader complex > component RFC4 (1):
pp3c3_37360v3.1

Cell division > DNA replication > elongation > DNA-tracking platform > PCNA sliding clamp loader complex > component RFC5 (1):
- pp3c13_4510v3.1
